EMBL GEMs Microbacteriaceae bacterium Alg239 V181: Glutamate metabolism
Organism: Microbacteriaceae bacterium Alg239 V181
4 reactions and 6 genes.
The model file names no subsystems; reactions are grouped by the subsystem or pathway that their identifiers have in BiGG, VMH, KEGG or MetaCyc, so a group may be only a fragment of its pathway.

reaction | equation | compartment | EC | gene rule | PMID
Glutamine synthetase | ATP + L-Glutamate + Ammonium → ADP + L-Glutamine + H+ + Phosphate | cytosol | 6.3.1.2 | WP_071043434.1 | -
Glutaminase | L-Glutamine + H2O → L-Glutamate + Ammonium | cytosol | 6.3.5.5 | WP_071044019.1 or WP_071044036.1 | -
Glutamate Decarboxylase | L-Glutamate + H+ → 4-Aminobutanoate + CO2 | cytosol | 4.1.1.15 | WP_071044004.1 | -
Glutamate synthase (NADPH) | 2-Oxoglutarate + L-Glutamine + H+ + NADPH → 2 L-Glutamate + NADP+ | cytosol | 1.4.1.13 | WP_071043518.1 and WP_071043519.1 | -

Genes: WP_071043434.1, WP_071044004.1, WP_071044019.1, WP_071044036.1, WP_071043518.1, WP_071043519.1